Na+-translocating Fd:NADH oxidoreductase in Dickeya dadantii 3937

Genome GCF_000147055.1 (Gammaproteobacteria); 6 of 6 orthologous groups present.

- RnfA, Na+-translocating ferredoxin:NAD+ oxidoreductase RNF, RnfA subunit (COG4657; EC 7.2.1.2): DDA3937_RS10575 (WP_013317905.1, 193 aa)
  2 reduced [2Fe-2S]-[ferredoxin] + Na(+)(in) + NAD(+) + H(+) = 2 oxidized [2Fe-2S]-[ferredoxin] + Na(+)(out) + NADH
- RnfB, Na+-translocating ferredoxin:NAD+ oxidoreductase RNF, RnfB subunit (COG2878; EC 7.2.1.2): DDA3937_RS10570 (WP_013317904.1, 196 aa)
  2 reduced [2Fe-2S]-[ferredoxin] + Na(+)(in) + NAD(+) + H(+) = 2 oxidized [2Fe-2S]-[ferredoxin] + Na(+)(out) + NADH
- RnfC, Na+-translocating ferredoxin:NAD+ oxidoreductase  RNF, RnfC subunit (COG4656; EC 7.2.1.2): DDA3937_RS10565 (WP_013317903.1, 739 aa)
  2 reduced [2Fe-2S]-[ferredoxin] + Na(+)(in) + NAD(+) + H(+) = 2 oxidized [2Fe-2S]-[ferredoxin] + Na(+)(out) + NADH
- RnfD, Na+-translocating ferredoxin:NAD+ oxidoreductase  RNF, RnfD subunit (COG4658; EC 7.2.1.2): DDA3937_RS10560 (WP_013317902.1, 350 aa)
  2 reduced [2Fe-2S]-[ferredoxin] + Na(+)(in) + NAD(+) + H(+) = 2 oxidized [2Fe-2S]-[ferredoxin] + Na(+)(out) + NADH
- RnfE, Na+-translocating ferredoxin:NAD+ oxidoreductase  RNF, RnfE subunit (COG4660; EC 7.2.1.2): DDA3937_RS10550 (WP_013317900.1, 230 aa)
  2 reduced [2Fe-2S]-[ferredoxin] + Na(+)(in) + NAD(+) + H(+) = 2 oxidized [2Fe-2S]-[ferredoxin] + Na(+)(out) + NADH
- RnfG, Na+-translocating ferredoxin:NAD+ oxidoreductase RNF, RnfG subunit (COG4659; EC 7.2.1.2): DDA3937_RS10555 (WP_033112317.1, 209 aa)
  2 reduced [2Fe-2S]-[ferredoxin] + Na(+)(in) + NAD(+) + H(+) = 2 oxidized [2Fe-2S]-[ferredoxin] + Na(+)(out) + NADH
